Organism: Rhodosalinus sediminis. Proteins placed by automatic annotation (unreviewed entries).

Sub-pathway: xanthine from guanine
Step 1 of 1: guanine deaminase (EC 3.5.4.3). Genes: guaD (DRV84_09410, A0A3D9BSH6)
  guanine + H2O + H(+) = xanthine + NH4(+) [RHEA:14665]

Pathway: guanine degradation (purine metabolism) in Rhodosalinus sediminis.
